L-methionine biosynthesis via salvage pathway in Ilyobacter polytropus DSM 2926

Class: Amino-acid biosynthesis. Proteins placed by automatic annotation (unreviewed entries).

Other members. Genes: Ilyop_0837 (E3H7P1)
